IMP biosynthesis via de novo pathway in Galemys pyrenaicus

Class: Purine metabolism. Proteins placed by automatic annotation (unreviewed entries).

Sub-pathway: 5-amino-1-(5-phospho-D-ribosyl)imidazole from N(2)-formyl-N(1)-(5-phospho-D-ribosyl)glycinamide
Step 2 of 2: phosphoribosylformylglycinamidine cyclo-ligase (EC 6.3.3.1); phosphoribosylamine--glycine ligase (EC 6.3.4.13); phosphoribosylglycinamide formyltransferase 1 (EC 2.1.2.2). Genes: J0S82_004478 (A0A8J6AD29)
  2-formamido-N(1)-(5-O-phospho-beta-D-ribosyl)acetamidine + ATP = 5-amino-1-(5-phospho-beta-D-ribosyl)imidazole + ADP + phosphate + H(+) [RHEA:23032]
  5-phospho-beta-D-ribosylamine + glycine + ATP = N(1)-(5-phospho-beta-D-ribosyl)glycinamide + ADP + phosphate + H(+) [RHEA:17453]
  N(1)-(5-phospho-beta-D-ribosyl)glycinamide + (6R)-10-formyltetrahydrofolate = N(2)-formyl-N(1)-(5-phospho-beta-D-ribosyl)glycinamide + (6S)-5,6,7,8-tetrahydrofolate + H(+) [RHEA:15053]

Sub-pathway: 5-amino-1-(5-phospho-D-ribosyl)imidazole-4-carboxamide from 5-amino-1-(5-phospho-D-ribosyl)imidazole-4-carboxylate
Step 1 of 2: phosphoribosylaminoimidazolesuccinocarboxamide synthase (EC 6.3.2.6); phosphoribosylaminoimidazole carboxylase (EC 4.1.1.21). Genes: J0S82_017514 (A0A8J5ZFQ9)
  5-amino-1-(5-phospho-D-ribosyl)imidazole-4-carboxylate + L-aspartate + ATP = (2S)-2-[5-amino-1-(5-phospho-beta-D-ribosyl)imidazole-4-carboxamido]succinate + ADP + phosphate + 2 H(+) [RHEA:22628]
  5-amino-1-(5-phospho-D-ribosyl)imidazole-4-carboxylate + H(+) = 5-amino-1-(5-phospho-beta-D-ribosyl)imidazole + CO2 [RHEA:10792]
Step 2 of 2: adenylosuccinate lyase (EC 4.3.2.2). Genes: J0S82_017274 (A0A8J6ACF7)
  N(6)-(1,2-dicarboxyethyl)-AMP = fumarate + AMP [RHEA:16853]
  (2S)-2-[5-amino-1-(5-phospho-beta-D-ribosyl)imidazole-4-carboxamido]succinate = 5-amino-1-(5-phospho-beta-D-ribosyl)imidazole-4-carboxamide + fumarate [RHEA:23920]

Sub-pathway: IMP from 5-formamido-1-(5-phospho-D-ribosyl)imidazole-4-carboxamide
Step 1 of 1: IMP cyclohydrolase (EC 3.5.4.10); phosphoribosylaminoimidazolecarboxamide formyltransferase (EC 2.1.2.3). Genes: J0S82_001172 (A0A8J5ZCU7), J0S82_014088 (A0A8J6AH87)
  IMP + H2O = 5-formamido-1-(5-phospho-D-ribosyl)imidazole-4-carboxamide [RHEA:18445]
  (6R)-10-formyltetrahydrofolate + 5-amino-1-(5-phospho-beta-D-ribosyl)imidazole-4-carboxamide = 5-formamido-1-(5-phospho-D-ribosyl)imidazole-4-carboxamide + (6S)-5,6,7,8-tetrahydrofolate [RHEA:22192]
  10-formyldihydrofolate + 5-amino-1-(5-phospho-beta-D-ribosyl)imidazole-4-carboxamide = 5-formamido-1-(5-phospho-D-ribosyl)imidazole-4-carboxamide + 7,8-dihydrofolate [RHEA:59144]

Sub-pathway: N(1)-(5-phospho-D-ribosyl)glycinamide from 5-phospho-alpha-D-ribose 1-diphosphate
Step 1 of 2: amidophosphoribosyltransferase (EC 2.4.2.14). Genes: J0S82_017542 (A0A8J5ZRQ6)
  5-phospho-beta-D-ribosylamine + L-glutamate + diphosphate = 5-phospho-alpha-D-ribose 1-diphosphate + L-glutamine + H2O [RHEA:14905]

Not placed at a step:
Other members. Genes: J0S82_017059 (A0A8J5ZV93)
